Molybdopterin biosynthesis in Colwellia chukchiensis

Class: Cofactor biosynthesis. Proteins placed by automatic annotation (unreviewed entries).

Member: molybdopterin synthase (EC 2.8.1.12). Genes: SAMN05216262_103167 (A0A1H7KKA7)
  2 [molybdopterin-synthase sulfur-carrier protein]-C-terminal-Gly-aminoethanethioate + cyclic pyranopterin phosphate + H2O = molybdopterin + 2 [molybdopterin-synthase sulfur-carrier protein]-C-terminal Gly-Gly + 2 H(+) [RHEA:26333]
Member: molybdopterin molybdotransferase (EC 2.10.1.1). Genes: SAMN05216262_102250 (A0A1H7JIP1)
  adenylyl-molybdopterin + molybdate = Mo-molybdopterin + AMP + H(+) [RHEA:35047]
Member: GTP 3',8-cyclase (EC 4.1.99.22). Genes: moaA (SAMN05216262_102251, A0A1H7JIQ8)
  GTP + AH2 + S-adenosyl-L-methionine = (8S)-3',8-cyclo-7,8-dihydroguanosine 5'-triphosphate + 5'-deoxyadenosine + L-methionine + A + H(+) [RHEA:49576]
Member: cyclic pyranopterin monophosphate synthase (EC 4.6.1.17). Genes: moaC (SAMN05216262_103165, A0A1H7KJ61)
  (8S)-3',8-cyclo-7,8-dihydroguanosine 5'-triphosphate = cyclic pyranopterin phosphate + diphosphate [RHEA:49580]
Other members. Genes: SAMN05216262_102253 (A0A1H7JKI2), SAMN05216262_103166 (A0A1H7KK88)
